Phenylalanine, tyrosine and tryptophan biosynthesis - Citrus sinensis (Valencia orange)
KEGG pathway cit00400
Organism: Citrus sinensis (Valencia orange) (Eukaryotes > Plants > Eudicots > Rue family)
The steps and any description are KEGG's general ones. This genome's genes are matched to them by orthology.
Class: Metabolism > Amino acid metabolism

Shikimate pathway, phosphoenolpyruvate + erythrose-4P => chorismate (module M00022, complete in this genome):
1) Phosphoenolpyruvate + D-Erythrose 4-phosphate => 2-Dehydro-3-deoxy-D-arabino-heptonate 7-phosphate. Phosphoenolpyruvate + D-Erythrose 4-phosphate + H2O <=> 2-Dehydro-3-deoxy-D-arabino-heptonate 7-phosphate + Orthophosphate (R01826, EC 2.5.1.54). Catalysed by 3-deoxy-7-phosphoheptulonate synthase: 102620305, 102623814, 102625514.
2) 2-Dehydro-3-deoxy-D-arabino-heptonate 7-phosphate => 3-Dehydroquinate. 2-Dehydro-3-deoxy-D-arabino-heptonate 7-phosphate <=> 3-Dehydroquinate + Orthophosphate (R03083, EC 4.2.3.4). Catalysed by 3-dehydroquinate synthase: 102631297.
3) 3-Dehydroquinate <=> 3-Dehydroshikimate. 3-Dehydroquinate <=> 3-Dehydroshikimate + H2O (R03084, EC 4.2.1.10). Catalysed by 3-dehydroquinate dehydratase / shikimate dehydrogenase: 102608214, 102617624, 102625541.
4) 3-Dehydroshikimate <=> Shikimate. Shikimate + NADP+ <=> 3-Dehydroshikimate + NADPH + H+ (R02413, EC 1.1.1.25). Catalysed by 3-dehydroquinate dehydratase / shikimate dehydrogenase: 102608214, 102617624, 102625541.
5) Shikimate => Shikimate 3-phosphate. ATP + Shikimate <=> ADP + Shikimate 3-phosphate (R02412, EC 2.7.1.71). Catalysed by shikimate kinase: 102616277, 102624107.
6) Shikimate 3-phosphate <=> 5-O-(1-Carboxyvinyl)-3-phosphoshikimate. Phosphoenolpyruvate + Shikimate 3-phosphate <=> Orthophosphate + 5-O-(1-Carboxyvinyl)-3-phosphoshikimate (R03460, EC 2.5.1.19). Catalysed by 3-phosphoshikimate 1-carboxyvinyltransferase: 102622428.
7) 5-O-(1-Carboxyvinyl)-3-phosphoshikimate => Chorismate. 5-O-(1-Carboxyvinyl)-3-phosphoshikimate <=> Chorismate + Orthophosphate (R01714, EC 4.2.3.5). Catalysed by chorismate synthase: 102627582.

Tryptophan biosynthesis, chorismate => tryptophan (module M00023, complete in this genome):
1) Chorismate => Anthranilate. Chorismate + Ammonia <=> Anthranilate + Pyruvate + H2O (R00985, EC 4.1.3.27). Catalysed by anthranilate synthase component I: 102611316, 102614769; anthranilate synthase component II: 102617249. Alternatively: Chorismate + L-Glutamine <=> Anthranilate + Pyruvate + L-Glutamate (R00986, EC 4.1.3.27). Catalysed by anthranilate synthase component I: 102611316, 102614769; anthranilate synthase component II: 102617249.
2) Anthranilate <=> N-(5-Phospho-D-ribosyl)anthranilate. N-(5-Phospho-D-ribosyl)anthranilate + Diphosphate <=> Anthranilate + 5-Phospho-alpha-D-ribose 1-diphosphate (R01073, EC 2.4.2.18). Catalysed by anthranilate phosphoribosyltransferase: 102626494.
3) N-(5-Phospho-D-ribosyl)anthranilate <=> 1-(2-Carboxyphenylamino)-1-deoxy-D-ribulose 5-phosphate (R03509, EC 5.3.1.24). Catalysed by phosphoribosylanthranilate isomerase: 102627010.
4) 1-(2-Carboxyphenylamino)-1-deoxy-D-ribulose 5-phosphate <=> Indoleglycerol phosphate. 1-(2-Carboxyphenylamino)-1-deoxy-D-ribulose 5-phosphate <=> Indoleglycerol phosphate + CO2 + H2O (R03508, EC 4.1.1.48). Catalysed by indole-3-glycerol phosphate synthase: 102611149.
5) Indoleglycerol phosphate <=> L-Tryptophan. L-Serine + Indoleglycerol phosphate <=> L-Tryptophan + D-Glyceraldehyde 3-phosphate + H2O (R02722, EC 4.2.1.20). Catalysed by tryptophan synthase alpha chain: 102608720, 102608777; tryptophan synthase beta chain: 102613151, 102630901; tryptophan synthase beta chain: 102629591.

Phenylalanine biosynthesis, chorismate => arogenate => phenylalanine (module M00910, complete in this genome):
1) Chorismate <=> Prephenate (R01715, EC 5.4.99.5). Catalysed by chorismate mutase: 102623566, 102628351.
2) Prephenate => L-Arogenate. Oxaloacetate + L-Arogenate <=> L-Aspartate + Prephenate (R01731, EC 2.6.1.78). Catalysed by bifunctional aspartate aminotransferase and glutamate/aspartate-prephenate aminotransferase: 102629885. Alternatively: L-Arogenate + 2-Oxoglutarate <=> Prephenate + L-Glutamate (R07276, EC 2.6.1.79). Catalysed by bifunctional aspartate aminotransferase and glutamate/aspartate-prephenate aminotransferase: 102629885.
3) L-Arogenate => L-Phenylalanine. L-Arogenate <=> L-Phenylalanine + H2O + CO2 (R00691, EC 4.2.1.51, 4.2.1.91). Catalysed by arogenate/prephenate dehydratase: 102607115, 102618210, 102623111, 102627211, 102627790.

Phenylalanine biosynthesis, chorismate => phenylpyruvate => phenylalanine (module M00024, partly present):
1) Chorismate <=> Prephenate. Reaction R01715 (102623566, 102628351), as in step 1 of module M00910.
2) Prephenate => Phenylpyruvate. Prephenate <=> Phenylpyruvate + H2O + CO2 (R01373, EC 4.2.1.51, 4.2.1.91). Catalysed by arogenate/prephenate dehydratase: 102607115, 102618210, 102623111, 102627211, 102627790.
3) Phenylpyruvate <=> L-Phenylalanine. L-Phenylalanine + 2-Oxoglutarate <=> Phenylpyruvate + L-Glutamate (R00694, EC 2.6.1.1, 2.6.1.5, 2.6.1.9). Catalysed by aspartate aminotransferase, chloroplastic: 102617301; tyrosine aminotransferase: 102611153, 102612119, 102612421, 102612722, 102617885, 102619270; histidinol-phosphate aminotransferase: 102626379; aspartate aminotransferase, cytoplasmic: 102620904, 102621670, 102622558; aspartate aminotransferase, mitochondrial: 102617696, 102625863; bifunctional aspartate aminotransferase and glutamate/aspartate-prephenate aminotransferase: 102629885.

Further reactions:
  3-(4-Hydroxyphenyl)pyruvate <=> L-Tyrosine. L-Tyrosine + 2-Oxoglutarate <=> 3-(4-Hydroxyphenyl)pyruvate + L-Glutamate (R00734, EC 2.6.1.1, 2.6.1.5, 2.6.1.9). Catalysed by aspartate aminotransferase, chloroplastic: 102617301; tyrosine aminotransferase: 102611153, 102612119, 102612421, 102612722, 102617885, 102619270; histidinol-phosphate aminotransferase: 102626379; aspartate aminotransferase, cytoplasmic: 102620904, 102621670, 102622558; aspartate aminotransferase, mitochondrial: 102617696, 102625863; bifunctional aspartate aminotransferase and glutamate/aspartate-prephenate aminotransferase: 102629885.
  L-Arogenate => L-Tyrosine. L-Arogenate + NADP+ <=> L-Tyrosine + CO2 + NADPH + H+ (R00733, EC 1.3.1.78). Catalysed by arogenate dehydrogenase (NADP+), plant: 102607475, 102611864, 102624096.
  Indoleglycerol phosphate <=> Indole. Indoleglycerol phosphate <=> Indole + D-Glyceraldehyde 3-phosphate (R02340, EC 4.2.1.20). Catalysed by tryptophan synthase alpha chain: 102608720, 102608777; tryptophan synthase beta chain: 102613151, 102630901; tryptophan synthase beta chain: 102629591.
  Indole => L-Tryptophan. L-Serine + Indole <=> L-Tryptophan + H2O (R00674, EC 4.2.1.20). Catalysed by tryptophan synthase alpha chain: 102608720, 102608777; tryptophan synthase beta chain: 102613151, 102630901; tryptophan synthase beta chain: 102629591.

Modules complete in this genome:
  Shikimate pathway, phosphoenolpyruvate + erythrose-4P => chorismate (M00022)
  Tryptophan biosynthesis, chorismate => tryptophan (M00023)
  Tyrosine biosynthesis, chorismate => arogenate => tyrosine (M00040)
  Phenylalanine biosynthesis, chorismate => arogenate => phenylalanine (M00910)
